Pathway: Type I polyketide structures - Streptacidiphilus sp. P02-A3a
KEGG pathway strh01052
Organism: Streptacidiphilus sp. P02-A3a (Prokaryotes > Bacteria > Actinomycetota > Streptacidiphilus)
Genes are placed on KEGG's reference pathway by orthology. The organism may not use every step.
Class: Metabolism > Metabolism of terpenoids and polyketides

Genes
- GXP74_17960: 3-hydroxyacyl-CoA dehydrogenase family protein [K16024]
- GXP74_23590: 3-hydroxyacyl-CoA dehydrogenase family protein [K16024]
- GXP74_17965: acyl carrier protein [K16025]
- GXP74_23585: acyl carrier protein [K16025]
- GXP74_17970: acyl-CoA/acyl-ACP dehydrogenase [K16026; EC 1.2.99.11]
- GXP74_23580: acyl-CoA dehydrogenase family protein [K16026; EC 1.2.99.11]
- GXP74_17975: HAD-IIIC family phosphatase [K16027]
- GXP74_23575: HAD-IIIC family phosphatase [K16027]
- GXP74_23570: SAM-dependent methyltransferase [K16028]
- GXP74_17370: bifunctional 3-(3-hydroxy-phenyl)propionate/3-hydroxycinnamic acid hydroxylase [K16022]
- GXP74_28425: SDR family NAD(P)-dependent oxidoreductase [K20787]
